Organism: Mus musculus (translated from human by orthology)

Regulation collected from pathway and interaction resources:
Src (Proto-oncogene tyrosine-protein kinase Src) activates [this gene product] [PhosphoSite, SIGNOR; PMID 22203677]
Jun (Transcription factor Jun) induces transcription of [this gene product] [NTNU.Curated; PMID 18472212]
[this gene product] ([this gene product]) represses transcription of [this gene product] [ExTRI, NTNU.Curated; PMID 18472212]
Sp1 induces transcription of [this gene product] [ExTRI, GEREDB, NTNU.Curated; PMID 18472212]
Phosphorylation at Tyr10 by Src [PhosphoSite, SIGNOR; PMID 22203677]

Target: Klf16
Identifier: P58334
Protein name: Krueppel-like factor 16